Biotin biosynthesis in Mycolicibacterium chubuense

Class: Cofactor biosynthesis. Proteins placed by automatic annotation (unreviewed entries).

Sub-pathway: 7,8-diaminononanoate from 8-amino-7-oxononanoate (SAM route)
Step 1 of 1: adenosylmethionine--8-amino-7-oxononanoate transaminase (EC 2.6.1.62). Genes: bioA (MCHUDSM44219_01892, A0A0J6WG74)
  (8S)-8-amino-7-oxononanoate + S-adenosyl-L-methionine = S-adenosyl-4-methylsulfanyl-2-oxobutanoate + (7R,8S)-7,8-diammoniononanoate [RHEA:16861]

Sub-pathway: biotin from 7,8-diaminononanoate
Step 1 of 2: dethiobiotin synthase (EC 6.3.3.3). Genes: bioD (MCHUDSM44219_01894, A0A0J6ZA85)
  (7R,8S)-7,8-diammoniononanoate + CO2 + ATP = (4R,5S)-dethiobiotin + ADP + phosphate + 3 H(+) [RHEA:15805]
Step 2 of 2: biotin synthase (EC 2.8.1.6). Genes: bioB (MCHUDSM44219_01898, A0A0J6WE70)
  (4R,5S)-dethiobiotin + (sulfur carrier)-SH + 2 reduced [2Fe-2S]-[ferredoxin] + 2 S-adenosyl-L-methionine = (sulfur carrier)-H + biotin + 2 5'-deoxyadenosine + 2 L-methionine + 2 oxidized [2Fe-2S]-[ferredoxin] [RHEA:22060]
